Organism: Paraburkholderia aromaticivorans. Proteins placed by automatic annotation (unreviewed entries).

Other members. Genes: CJU94_32340 (A0A248VV28)

Pathway: lacto-N-neotetraose biosynthesis (glycan metabolism) in Paraburkholderia aromaticivorans.
